One subsystem of EMBL GEMs Rhizobium larrymoorei ATCC 51759, a genome-scale metabolic model of Rhizobium larrymoorei ATCC 51759: 58 reactions and 34 genes.
The model file names no subsystems; reactions are grouped by the subsystem or pathway that their identifiers have in BiGG, VMH, KEGG or MetaCyc, so a group may be only a fragment of its pathway.

1. Acyl-CoA dehydrogenase (butanoyl-CoA), EC 1.3.99.3
   Butanoyl-CoA + Flavin adenine dinucleotide oxidized <=> Crotonoyl-CoA + Flavin adenine dinucleotide reduced  (cytosol)
   Genes: WP_027673011.1 or WP_027673961.1 or WP_027674084.1 or WP_027676815.1

2. 3-hydroxyacyl-CoA dehydratase (3-hydroxybutanoyl-CoA), EC 4.2.1.55
   (S)-3-Hydroxybutanoyl-CoA <=> Crotonoyl-CoA + H2O  (cytosol)
   Genes: WP_027674482.1 or WP_027675129.1 or WP_027676987.1

3. Acyl-CoA dehydrogenase (hexanoyl-CoA), EC 1.3.99.3
   Flavin adenine dinucleotide oxidized + Hexanoyl-CoA (n-C6:0CoA) <=> Flavin adenine dinucleotide reduced + Trans-Hex-2-enoyl-CoA  (cytosol)
   Genes: WP_027673011.1 or WP_027673961.1 or WP_027674084.1 or WP_027676815.1

4. 3-hydroxyacyl-CoA dehydratase (3-hydroxyhexanoyl-CoA), EC 4.2.1.74
   (S)-3-Hydroxyhexanoyl-CoA <=> H2O + Trans-Hex-2-enoyl-CoA  (cytosol)
   Genes: WP_027674482.1 or WP_027676987.1

5. Acyl-CoA dehydrogenase (octanoyl-CoA), EC 1.3.99.3
   Flavin adenine dinucleotide oxidized + Octanoyl-CoA (n-C8:0CoA) <=> Flavin adenine dinucleotide reduced + Trans-Oct-2-enoyl-CoA  (cytosol)
   Genes: WP_027673011.1 or WP_027673961.1 or WP_027676815.1

6. 3-hydroxyacyl-CoA dehydratase (3-hydroxyoctanoyl-CoA), EC 4.2.1.74
   (S)-3-Hydroxyoctanoyl-CoA <=> H2O + Trans-Oct-2-enoyl-CoA  (cytosol)
   Genes: WP_027674482.1 or WP_027676987.1

7. Acyl-CoA dehydrogenase (dodecanoyl-CoA), EC 1.3.99.3
   Dodecanoyl-CoA (n-C12:0CoA) + Flavin adenine dinucleotide oxidized => Trans-Dodec-2-enoyl-CoA + Flavin adenine dinucleotide reduced  (cytosol)
   Genes: WP_027673011.1 or WP_027673961.1 or WP_027676815.1

8. 3-hydroxyacyl-CoA dehydratase (3-hydroxydodecanoyl-CoA), EC 4.2.1.74
   (S)-3-Hydroxydodecanoyl-CoA <=> Trans-Dodec-2-enoyl-CoA + H2O  (cytosol)
   Genes: WP_027674482.1 or WP_027676987.1

9. Acyl-CoA dehydrogenase (tetradecanoyl-CoA), EC 1.3.99.3
   Flavin adenine dinucleotide oxidized + Tetradecanoyl-CoA (n-C14:0CoA) <=> Flavin adenine dinucleotide reduced + Trans-Tetradec-2-enoyl-CoA  (cytosol)
   Genes: WP_027673011.1 or WP_027673961.1 or WP_027676815.1

10. 3-cis-2-trans-enoyl-CoA isomerase, EC 5.3.3.8
   Tetradecenoyl-CoA (n-C14:1CoA) <=> Trans-Tetradec-2-enoyl-CoA  (cytosol)
   Genes: WP_027676987.1 or WP_037170690.1

11. 3-hydroxyacyl-CoA dehydratase (3-hydroxytetradecanoyl-CoA), EC 4.2.1.74
   (S)-3-Hydroxytetradecanoyl-CoA <=> H2O + Trans-Tetradec-2-enoyl-CoA  (cytosol)
   Genes: WP_027674482.1 or WP_027676987.1

12. Acyl-CoA dehydrogenase (octadecanoyl-CoA)
   Flavin adenine dinucleotide oxidized + Stearoyl-CoA (n-C18:0CoA) <=> Flavin adenine dinucleotide reduced + Trans-Octadec-2-enoyl-CoA  (cytosol)
   Genes: WP_027673011.1 or WP_027673961.1 or WP_027676815.1

13. 3-cis-2-trans-enoyl-CoA isomerase, EC 5.3.3.8
   Octadecenoyl-CoA (n-C18:1CoA) <=> Trans-Octadec-2-enoyl-CoA  (cytosol)
   Genes: WP_027676987.1 or WP_037170690.1

14. 3-hydroxyacyl-CoA dehydratase (3-hydroxyoctadecanoyl-CoA), EC 4.2.1.134
   (S)-3-Hydroxyoctadecanoyl-CoA <=> H2O + Trans-Octadec-2-enoyl-CoA  (cytosol)
   Genes: WP_027676987.1

15. 3-cis-2-trans-enoyl-CoA isomerase, EC 5.3.3.8
   Hexadecenoyl-CoA (n-C16:1CoA) <=> Trans-Hexadec-2-enoyl-CoA  (cytosol)
   Genes: WP_027676987.1 or WP_037170690.1

16. Acyl-CoA dehydrogenase (hexadecanoyl-CoA), EC 1.3.99.3
   Flavin adenine dinucleotide oxidized + Palmitoyl-CoA (n-C16:0CoA) <=> Flavin adenine dinucleotide reduced + Trans-Hexadec-2-enoyl-CoA  (cytosol)
   Genes: WP_027673011.1 or WP_027673961.1 or WP_027676815.1

17. 3-hydroxyacyl-CoA dehydratase (3-hydroxyhexadecanoyl-CoA), EC 4.2.1.74
   (S)-3-Hydroxyhexadecanoyl-CoA <=> H2O + Trans-Hexadec-2-enoyl-CoA  (cytosol)
   Genes: WP_027674482.1 or WP_027676987.1

18. Acetyl-CoA C-acetyltransferase, EC 2.3.1.9
   2 Acetyl-CoA <=> Acetoacetyl-CoA + Coenzyme A  (cytosol)
   Genes: WP_027673550.1 or WP_027675146.1 or WP_027676339.1 or WP_027676816.1

19. 3-hydroxyacyl-CoA dehydrogenase (acetoacetyl-CoA), EC 1.1.1.35
   Acetoacetyl-CoA + H+ + Nicotinamide adenine dinucleotide - reduced <=> (S)-3-Hydroxybutanoyl-CoA + Nicotinamide adenine dinucleotide  (cytosol)
   Genes: WP_027674066.1

20. 3-hydroxyacyl-CoA dehydrogenase (acetoacetyl-CoA), EC 1.1.1.35
   (S)-3-Hydroxybutanoyl-CoA + Nicotinamide adenine dinucleotide => Acetoacetyl-CoA + H+ + Nicotinamide adenine dinucleotide - reduced  (cytosol)
   Genes: WP_027675129.1 or WP_027676985.1 or WP_037170690.1

21. Acetyl-CoA C-acyltransferase (butanoyl-CoA) (r), EC 2.3.1.9
   Acetyl-CoA + Butanoyl-CoA <=> 3-Oxohexanoyl-CoA + Coenzyme A  (cytosol)
   Genes: WP_027673550.1 or WP_027676816.1

22. 3-hydroxyacyl-CoA dehydrogenase (3-oxohexanoyl-CoA), EC 1.1.1.35
   3-Oxohexanoyl-CoA + H+ + Nicotinamide adenine dinucleotide - reduced <=> (S)-3-Hydroxyhexanoyl-CoA + Nicotinamide adenine dinucleotide  (cytosol)
   Genes: WP_027674066.1

23. 3-hydroxyacyl-CoA dehydrogenase (3-oxohexanoyl-CoA), EC 1.1.1.35
   (S)-3-Hydroxyhexanoyl-CoA + Nicotinamide adenine dinucleotide => 3-Oxohexanoyl-CoA + H+ + Nicotinamide adenine dinucleotide - reduced  (cytosol)
   Genes: WP_027676985.1 or WP_037170690.1

24. Acetyl-CoA C-acyltransferase (hexanoyl-CoA) (r), EC 2.3.1.9
   Acetyl-CoA + Hexanoyl-CoA (n-C6:0CoA) <=> 3-Oxooctanoyl-CoA + Coenzyme A  (cytosol)
   Genes: WP_027676816.1

25. 3-hydroxyacyl-CoA dehydrogenase (3-oxooctanoyl-CoA), EC 1.1.1.35
   3-Oxooctanoyl-CoA + H+ + Nicotinamide adenine dinucleotide - reduced <=> (S)-3-Hydroxyoctanoyl-CoA + Nicotinamide adenine dinucleotide  (cytosol)
   Genes: WP_027674066.1

26. 3-hydroxyacyl-CoA dehydrogenase (3-oxooctanoyl-CoA), EC 1.1.1.35
   (S)-3-Hydroxyoctanoyl-CoA + Nicotinamide adenine dinucleotide => 3-Oxooctanoyl-CoA + H+ + Nicotinamide adenine dinucleotide - reduced  (cytosol)
   Genes: WP_027676985.1 or WP_037170690.1

27. Acetyl-CoA C-acyltransferase (octanoyl-CoA) (r), EC 2.3.1.9
   Acetyl-CoA + Octanoyl-CoA (n-C8:0CoA) <=> 3-Oxodecanoyl-CoA + Coenzyme A  (cytosol)
   Genes: WP_027676816.1

28. 3-hydroxyacyl-CoA dehydrogenase (3-oxodecanoyl-CoA), EC 1.1.1.35
   3-Oxodecanoyl-CoA + H+ + Nicotinamide adenine dinucleotide - reduced <=> (S)-3-Hydroxydecanoyl-CoA + Nicotinamide adenine dinucleotide  (cytosol)
   Genes: WP_027674066.1

29. 3-hydroxyacyl-CoA dehydratase (3-hydroxydecanoyl-CoA), EC 4.2.1.74
   (S)-3-Hydroxydecanoyl-CoA <=> Trans-Dec-2-enoyl-CoA + H2O  (cytosol)
   Genes: WP_027674482.1 or WP_027676987.1

30. Acyl-CoA dehydrogenase (decanoyl-CoA), EC 1.3.99.3
   Decanoyl-CoA (n-C10:0CoA) + Flavin adenine dinucleotide oxidized <=> Trans-Dec-2-enoyl-CoA + Flavin adenine dinucleotide reduced  (cytosol)
   Genes: WP_027673011.1 or WP_027673961.1 or WP_027676815.1

31. 3-hydroxyacyl-CoA dehydrogenase (3-oxodecanoyl-CoA), EC 1.1.1.35
   (S)-3-Hydroxydecanoyl-CoA + Nicotinamide adenine dinucleotide => 3-Oxodecanoyl-CoA + H+ + Nicotinamide adenine dinucleotide - reduced  (cytosol)
   Genes: WP_027676985.1 or WP_037170690.1

32. Acetyl-CoA C-acyltransferase (decanoyl-CoA) (r), EC 2.3.1.9
   3-Oxododecanoyl-CoA + Coenzyme A => Acetyl-CoA + Decanoyl-CoA (n-C10:0CoA)  (cytosol)
   Genes: WP_027676816.1

33. Acetyl-CoA C-acyltransferase (dodecanoyl-CoA) (r), EC 2.3.1.9
   Acetyl-CoA + Dodecanoyl-CoA (n-C12:0CoA) <=> 3-Oxotetradecanoyl-CoA + Coenzyme A  (cytosol)
   Genes: WP_027676816.1

34. 3-hydroxyacyl-CoA dehydrogenase (3-oxotetradecanoyl-CoA), EC 1.1.1.35
   3-Oxotetradecanoyl-CoA + H+ + Nicotinamide adenine dinucleotide - reduced <=> (S)-3-Hydroxytetradecanoyl-CoA + Nicotinamide adenine dinucleotide  (cytosol)
   Genes: WP_027674066.1

35. 3-hydroxyacyl-CoA dehydrogenase (3-oxotetradecanoyl-CoA), EC 1.1.1.35
   (S)-3-Hydroxytetradecanoyl-CoA + Nicotinamide adenine dinucleotide => 3-Oxotetradecanoyl-CoA + H+ + Nicotinamide adenine dinucleotide - reduced  (cytosol)
   Genes: WP_027676985.1 or WP_037170690.1

36. Acetyl-CoA C-acyltransferase (tetradecanoyl-CoA) (r), EC 2.3.1.9
   Acetyl-CoA + Tetradecanoyl-CoA (n-C14:0CoA) <=> 3-Oxohexadecanoyl-CoA + Coenzyme A  (cytosol)
   Genes: WP_027676816.1

37. 3-hydroxyacyl-CoA dehydrogenase (3-oxohexadecanoyl-CoA), EC 1.1.1.35
   3-Oxohexadecanoyl-CoA + H+ + Nicotinamide adenine dinucleotide - reduced <=> (S)-3-Hydroxyhexadecanoyl-CoA + Nicotinamide adenine dinucleotide  (cytosol)
   Genes: WP_027674066.1

38. 3-hydroxyacyl-CoA dehydrogenase (3-oxohexadecanoyl-CoA), EC 1.1.1.35
   (S)-3-Hydroxyhexadecanoyl-CoA + Nicotinamide adenine dinucleotide => 3-Oxohexadecanoyl-CoA + H+ + Nicotinamide adenine dinucleotide - reduced  (cytosol)
   Genes: WP_027676985.1 or WP_037170690.1

39. Acetyl-CoA acyltransferase (hexadecanoyl-CoA), (r)
   3-Oxooctadecanoyl-CoA + Coenzyme A <=> Acetyl-CoA + Palmitoyl-CoA (n-C16:0CoA)  (cytosol)
   Genes: WP_027676816.1

40. Acetyl-CoA carboxylase, EC 6.4.1.2
   Acetyl-CoA + ATP + Bicarbonate => ADP + H+ + Malonyl-CoA + Phosphate  (cytosol)
   Genes: (WP_027673031.1 and WP_027673032.1 and WP_027673468.1 and WP_027674054.1) or (WP_027673031.1 and WP_027673468.1 and WP_027674054.1 and WP_027676959.1)

41. Malonyl-CoA-ACP transacylase, EC 2.3.1.86
   Acyl carrier protein + Malonyl-CoA <=> Coenzyme A + Malonyl-[acyl-carrier protein]  (cytosol)
   Genes: WP_027675868.1 or (WP_027675866.1 and WP_027675868.1)

42. Fatty acid biosynthesis (n-C12:0)
   Acetoacetyl-ACP + 14 H+ + 4 Malonyl-[acyl-carrier protein] + 10 Nicotinamide adenine dinucleotide phosphate - reduced => 4 Acyl carrier protein + 4 CO2 + Dodecanoyl-ACP (n-C12:0ACP) + 5 H2O + 10 Nicotinamide adenine dinucleotide phosphate  (cytosol)
   Genes: (WP_027674500.1 and WP_027674501.1 and WP_027674502.1 and WP_027675867.1) or (WP_027674500.1 and WP_027674501.1 and WP_027675811.1 and WP_027675867.1) or (WP_027674500.1 and WP_027674502.1 and WP_027675865.1 and WP_027675867.1) or (WP_027674500.1 and WP_027675811.1 and WP_027675865.1 and WP_027675867.1)

43. Acetyl-CoA ACP transacylase, EC 2.3.1.86
   Acyl carrier protein + Acetyl-CoA <=> Acetyl-ACP + Coenzyme A  (cytosol)
   Genes: WP_027674501.1 or WP_027675809.1 or WP_027675835.1 or WP_027675865.1 or (WP_027675835.1 and WP_027675866.1)

44. Beta-ketoacyl-ACP synthase, EC 2.3.1.86
   Acetyl-ACP + H+ + Malonyl-[acyl-carrier protein] => Acyl carrier protein + Acetoacetyl-ACP + CO2  (cytosol)
   Genes: WP_027674501.1 or WP_027675808.1 or WP_027675809.1 or WP_027675835.1 or WP_027675865.1

45. Fatty acid biosynthesis (n-C14:0)
   Acetoacetyl-ACP + 17 H+ + 5 Malonyl-[acyl-carrier protein] + 12 Nicotinamide adenine dinucleotide phosphate - reduced => 5 Acyl carrier protein + 5 CO2 + 6 H2O + Myristoyl-ACP (n-C14:0ACP) + 12 Nicotinamide adenine dinucleotide phosphate  (cytosol)
   Genes: (WP_027673332.1 and WP_027675808.1 and WP_027676837.1 and WP_027677023.1) or (WP_027674500.1 and WP_027674501.1 and WP_027674502.1 and WP_027675867.1) or (WP_027674500.1 and WP_027674501.1 and WP_027675811.1 and WP_027675867.1) or (WP_027674500.1 and WP_027674502.1 and WP_027675865.1 and WP_027675867.1) or (WP_027674500.1 and WP_027675811.1 and WP_027675865.1 and WP_027675867.1)

46. Fatty acid biosynthesis (n-C14:1)
   Acetoacetyl-ACP + 16 H+ + 5 Malonyl-[acyl-carrier protein] + 11 Nicotinamide adenine dinucleotide phosphate - reduced => 5 Acyl carrier protein + 5 CO2 + 6 H2O + 11 Nicotinamide adenine dinucleotide phosphate + Cis-tetradec-7-enoyl-[acyl-carrier protein] (n-C14:1)  (cytosol)
   Genes: WP_027674500.1 and WP_027674501.1 and WP_027674502.1 and WP_027675811.1 and WP_027675867.1

47. Fatty acid biosynthesis (n-C16:0)
   Acetoacetyl-ACP + 20 H+ + 6 Malonyl-[acyl-carrier protein] + 14 Nicotinamide adenine dinucleotide phosphate - reduced => 6 Acyl carrier protein + 6 CO2 + 7 H2O + 14 Nicotinamide adenine dinucleotide phosphate + Palmitoyl-ACP (n-C16:0ACP)  (cytosol)
   Genes: (WP_027673332.1 and WP_027675808.1 and WP_027676837.1 and WP_027677023.1) or (WP_027674500.1 and WP_027674501.1 and WP_027674502.1 and WP_027675867.1) or (WP_027674500.1 and WP_027674501.1 and WP_027675811.1 and WP_027675867.1) or (WP_027674500.1 and WP_027674502.1 and WP_027675865.1 and WP_027675867.1) or (WP_027674500.1 and WP_027675811.1 and WP_027675865.1 and WP_027675867.1)

48. Fatty acid biosynthesis (n-C16:1)
   Acetoacetyl-ACP + 19 H+ + 6 Malonyl-[acyl-carrier protein] + 13 Nicotinamide adenine dinucleotide phosphate - reduced => 6 Acyl carrier protein + 6 CO2 + 7 H2O + Cis-hexadec-9-enoyl-[acyl-carrier protein] (n-C16:1) + 13 Nicotinamide adenine dinucleotide phosphate  (cytosol)
   Genes: WP_027674500.1 and WP_027674501.1 and WP_027674502.1 and WP_027675811.1 and WP_027675867.1

49. Fatty acid biosynthesis (n-C18:1)
   Acetoacetyl-ACP + 22 H+ + 7 Malonyl-[acyl-carrier protein] + 15 Nicotinamide adenine dinucleotide phosphate - reduced => 7 Acyl carrier protein + 7 CO2 + 8 H2O + 15 Nicotinamide adenine dinucleotide phosphate + Cis-octadec-11-enoyl-[acyl-carrier protein] (n-C18:1)  (cytosol)
   Genes: (WP_027673332.1 and WP_027675808.1 and WP_027676837.1 and WP_027677023.1) or (WP_027674500.1 and WP_027674501.1 and WP_027674502.1 and WP_027675811.1 and WP_027675865.1 and WP_027675867.1)

50. 3-hydroxy-myristoyl-ACP synthesis
   Dodecanoyl-ACP (n-C12:0ACP) + 2 H+ + Malonyl-[acyl-carrier protein] + Nicotinamide adenine dinucleotide phosphate - reduced => (R)-3-Hydroxytetradecanoyl-[acyl-carrier protein] + Acyl carrier protein + CO2 + Nicotinamide adenine dinucleotide phosphate  (cytosol)
   Genes: (WP_027674501.1 and WP_027675867.1) or (WP_027675865.1 and WP_027675867.1)

51. Beta-ketoacyl-ACP synthase (2), EC 2.3.1.180
   Acetyl-CoA + H+ + Malonyl-[acyl-carrier protein] => Acetoacetyl-ACP + CO2 + Coenzyme A  (cytosol)
   Genes: WP_027675835.1 or WP_027675865.1

52. Malonyl-ACP decarboxylase, EC 4.1.1.87
   H+ + Malonyl-[acyl-carrier protein] => Acetyl-ACP + CO2  (cytosol)
   Genes: WP_027674501.1 or WP_027675835.1 or WP_027675865.1

53. CDP-Diacylglycerol pyrophostatase (Ecoli)
   H2O + 0.02 CDPdiacylglycerol (E coli) => CMP + 2 H+ + 0.02 Phosphatidate (E.coli)  (cytosol)

54. CDP-Diacylglycerol synthetase (Ecoli)
   CTP + H+ + 0.02 Phosphatidate (E.coli) <=> Diphosphate + 0.02 CDPdiacylglycerol (E coli)  (cytosol)
   Genes: WP_027673336.1

55. 3-hydroxyacyl-CoA dehydrogenase (3-oxododecanoyl-CoA), EC 1.1.1.35
   3-Oxododecanoyl-CoA + H+ + Nicotinamide adenine dinucleotide - reduced <=> (S)-3-Hydroxydodecanoyl-CoA + Nicotinamide adenine dinucleotide  (cytosol)
   Genes: WP_027674066.1

56. 3-hydroxyacyl-CoA dehydrogenase (3-oxododecanoyl-CoA), EC 1.1.1.35
   (S)-3-Hydroxydodecanoyl-CoA + Nicotinamide adenine dinucleotide => 3-Oxododecanoyl-CoA + H+ + Nicotinamide adenine dinucleotide - reduced  (cytosol)
   Genes: WP_027676985.1 or WP_037170690.1

57. 3-hydroxyacyl-CoA dehydrogenase (3-oxooctadecanoyl-CoA), peroxisomal, EC 1.1.1.35
   3-Oxooctadecanoyl-CoA + H+ + Nicotinamide adenine dinucleotide - reduced <=> (S)-3-Hydroxyoctadecanoyl-CoA + Nicotinamide adenine dinucleotide  (cytosol)
   Genes: WP_027674066.1

58. 3-hydroxyacyl-CoA dehydrogenase (3-oxooctadecanoyl-CoA), EC 1.1.1.35
   (S)-3-Hydroxyoctadecanoyl-CoA + Nicotinamide adenine dinucleotide => 3-Oxooctadecanoyl-CoA + H+ + Nicotinamide adenine dinucleotide - reduced  (cytosol)
   Genes: WP_037170690.1

Genes: WP_027673550.1, WP_027675146.1, WP_027676339.1, WP_027676816.1, WP_027673031.1, WP_027673032.1, WP_027673468.1, WP_027674054.1, WP_027676959.1, WP_027673011.1, WP_027673961.1, WP_027674084.1, WP_027676815.1, WP_027674501.1, WP_027675809.1, WP_027675835.1, WP_027675865.1, WP_027675866.1, WP_027674500.1, WP_027674502.1, WP_027675867.1, WP_027675811.1, WP_027673332.1, WP_027675808.1, WP_027676837.1, WP_027677023.1, WP_027676987.1, WP_037170690.1, WP_027673336.1, WP_027674482.1, WP_027675129.1, WP_027674066.1, WP_027676985.1, WP_027675868.1

Subsystem: Membrane Lipid Metabolism